Organism: Secale cereale
Source: MapMan bin assignment (PLAZA 5.0)

Genes assigned to this bin (6):
GWHGASIY000184 GWHGASIY003459 GWHGASIY007738 GWHGASIY011098 GWHGASIY020759 GWHGASIY026848

MapMan bin: External stimuli response > pathogen > defense mechanisms > pathogen polygalacturonase inhibitor (PGIP)
Identifier: 26.9.3.4
Parent bin: External stimuli response > pathogen > defense mechanisms
